Carbohydrate metabolism > gluconeogenesis > pyruvate orthophosphate dikinase activity > regulatory pyruvate orthophosphate dikinase kinase
Tarenaya hassleriana, MapMan bin assignment (PLAZA 5.0)

Identifier: 3.10.2.2
Parent bin: Carbohydrate metabolism > gluconeogenesis > pyruvate orthophosphate dikinase activity

Genes assigned to this bin (2):
- THA.LOC104812524
- THA.LOC104821035
